DTTP biosynthesis in Aliiroseovarius sediminilitoris

Class: Pyrimidine metabolism. Proteins placed by automatic annotation (unreviewed entries).

Member: thymidylate synthase (FAD) (EC 2.1.1.148). Genes: thyX (SAMN05444851_2277, A0A1I0Q6J6)
  dUMP + (6R)-5,10-methylene-5,6,7,8-tetrahydrofolate + NADPH + H(+) = dTMP + (6S)-5,6,7,8-tetrahydrofolate + NADP(+) [RHEA:29043]
